Pathway: Cyanoamino acid metabolism - Pantoea piersonii
KEGG pathway kpie00460
Organism: Pantoea piersonii (Prokaryotes > Bacteria > Enterobacteria > Pantoea)
Derived from the reference map by orthology, which does not show that the pathway is active here.
Class: Metabolism > Metabolism of other amino acids

[Reactions]
  L-Asparagine => L-Aspartate. L-Asparagine + H2O <=> L-Aspartate + Ammonia (R00485, EC 3.5.1.1). Catalysed by L-asparaginase: ansA (N5580_07765); L-asparaginase / beta-aspartyl-peptidase: N5580_11840.
  3-Cyano-L-alanine => gamma-Glutamyl-beta-cyanoalanine. 3-Cyano-L-alanine + L-Glutamate <=> gamma-Glutamyl-beta-cyanoalanine + H2O (R03970, EC 2.3.2.2). Catalysed by gamma-glutamyltranspeptidase / glutathione hydrolase: ggt (N5580_01030), N5580_17670.
  3-Aminopropiononitrile => gamma-Glutamyl-beta-aminopropiononitrile. 3-Aminopropiononitrile + L-Glutamate <=> gamma-Glutamyl-beta-aminopropiononitrile + H2O (R03971, EC 2.3.2.2). Catalysed by gamma-glutamyltranspeptidase / glutathione hydrolase: ggt, N5580_17670.
  Dhurrin => (S)-4-Hydroxymandelonitrile. Dhurrin + H2O <=> (S)-4-Hydroxymandelonitrile + beta-D-Glucose (R10035, EC 3.2.1.21). Catalysed by beta-glucosidase: bglX (N5580_12080).
  Glycine <=> L-Serine. 5,10-Methylenetetrahydrofolate + Glycine + H2O <=> Tetrahydrofolate + L-Serine (R00945, EC 2.1.2.1). Catalysed by glycine hydroxymethyltransferase: N5580_04320.
  Prunasin => Mandelonitrile. Prunasin + H2O <=> Mandelonitrile + D-Glucose (R02558, EC 3.2.1.21). Catalysed by beta-glucosidase: bglX.
  Amygdalin => Prunasin. Prunasin + D-Glucose <=> Amygdalin + H2O (R02985, EC 3.2.1.21). Catalysed by beta-glucosidase: bglX.
  Lotaustralin => (2R)-2-Hydroxy-2-methylbutanenitrile. Lotaustralin + H2O <=> (2R)-2-Hydroxy-2-methylbutanenitrile + beta-D-Glucose (R10039, EC 3.2.1.21). Catalysed by beta-glucosidase: bglX.
  Linamarin => Acetone cyanohydrin. Linamarin + H2O <=> Acetone cyanohydrin + beta-D-Glucose (R10040, EC 3.2.1.21). Catalysed by beta-glucosidase: bglX.
